Chorismate biosynthesis in Allomeiothermus silvanus DSM 9946

Class: Metabolic intermediate biosynthesis. Proteins placed by automatic annotation (unreviewed entries).

Sub-pathway: chorismate from D-erythrose 4-phosphate and phosphoenolpyruvate
Step 3 of 7: 3-dehydroquinate dehydratase (EC 4.2.1.10). Genes: aroQ (Mesil_2471, D7BAV0)
  3-dehydroquinate = 3-dehydroshikimate + H2O [RHEA:21096]
Step 4 of 7: shikimate dehydrogenase (NADP(+)) (EC 1.1.1.25). Genes: aroE (Mesil_2226, D7BIB9)
  shikimate + NADP(+) = 3-dehydroshikimate + NADPH + H(+) [RHEA:17737]
Step 5 of 7: shikimate kinase (EC 2.7.1.71). Genes: aroK (Mesil_1330, D7BEI0)
  shikimate + ATP = 3-phosphoshikimate + ADP + H(+) [RHEA:13121]
Step 6 of 7: 3-phosphoshikimate 1-carboxyvinyltransferase (EC 2.5.1.19). Genes: aroA (Mesil_0125, D7BGR6)
  3-phosphoshikimate + phosphoenolpyruvate = 5-O-(1-carboxyvinyl)-3-phosphoshikimate + phosphate [RHEA:21256]
Step 7 of 7: chorismate synthase (EC 4.2.3.5). Genes: aroC (Mesil_1331, D7BEI1)
  5-O-(1-carboxyvinyl)-3-phosphoshikimate = chorismate + phosphate [RHEA:21020]
